# Catabolism of salicylate esters (SalDE Operon activation) (SMP0538954)

Organism: Bilophila wadsworthia 3_1_6
Category: Metabolite Pathway / Metabolic
Propagated by homology from SMP0290494

## Description
The salDE operon in Acinetobacter sp. strain ADP1 plays a critical role in the catabolism of ethyl salicylate, enabling the bacterium to utilize this aromatic ester as a carbon source. The operon is induced by the presence of ethyl salicylate through the action of the Arer protein, an aromatic-responsive transcriptional regulator. When ethyl salicylate is present in the environment, it binds to Arer, causing a conformational change that allows Arer to activate the transcription of the salDE operon. The operon encodes two key proteins: SalD, a transporter responsible for the uptake of ethyl salicylate into the cell, and SalE, an esterase that hydrolyzes ethyl salicylate into salicylate and ethanol. The salicylate produced by SalE serves as a critical inducer for the salAR operon, which encodes enzymes that further metabolize salicylate into catechol and ultimately feeding into the TCA cycle for energy production. Thus, the salDE operon acts as a crucial link between the transport and initial breakdown of ethyl salicylate and the activation of downstream metabolic pathways, enabling the bacterium to efficiently degrade and utilize this aromatic compound. The regulatory role of Arer ensures that the operon is expressed only when ethyl salicylate is available, optimizing the cell's metabolic response to environmental conditions.

## Compounds and other labels in the diagram
Ethanol; Ethyl salicylate; Promoter; Salicylic acid; Water